XMP biosynthesis via de novo pathway in Aspergillus campestris IBT 28561

Class: Purine metabolism. Proteins placed by automatic annotation (unreviewed entries).

Sub-pathway: XMP from IMP
Step 1 of 1: IMP dehydrogenase (EC 1.1.1.205). Genes: P168DRAFT_288402 (A0A2I1D9A3)
  IMP + NAD(+) + H2O = XMP + NADH + H(+) [RHEA:11708]
